phaeogem Chrysoparadoxa australica: adenine and adenosine salvage III
Organism: Chrysoparadoxa australica
4 reactions and 10 genes.

reaction | equation | compartment | EC | gene rule | PMID
Adenosine aminohydrolase | adenosine + H2O + H+ => inosine + ammonium | cytosol | - | (C_australica_Contig_372_12_1) or (C_australica_Contig_788_10_1) or (C_australica_Contig_988_4_1) or (C_australica_Contig_477_6_1) or (C_australica_Contig_909_3_1) or (C_australica_Contig_3309_1_1) or (C_australica_Contig_180_11_1) | -
inosine:orthophosphate ribosyltransferase | inosine + phosphate <=> hypoxanthine + α-D-ribose-1-phosphate | cytosol | - | C_australica_Contig_509_4_1 | -
IMP:pyrophosphate phosphoribosyltransferase | hypoxanthine + 5-phospho-α-D-ribose 1-diphosphate => IMP + diphosphate | cytosol | - | (C_australica_Contig_429_13_2) or (C_australica_Contig_1576_1_5) | -
Adenosine:orthophosphate ribosyltransferase | adenosine + phosphate <=> adenine + α-D-ribose-1-phosphate | cytosol | - | C_australica_Contig_509_4_1 | -